# OBART07G06690 targets (part 3 of 7)

Organism: Oryza barthii
Source: PlantRegMap
Method: promoter scan with the factor's binding motif, no further support

Genes with the motif in their promoter, continued:
OBART02G36880, EPlOBAG00000000613, OBART10G12320, OBART02G00350, OBART03G39590, OBART07G13850, OBART03G24520, OBART11G00770, OBART04G12620, OBART02G05810, OBART04G25030, OBART04G15480, OBART03G36470, OBART10G08250, OBART01G19330, OBART02G17540, OBART11G07950, OBART07G09510, OBART08G15720, OBART06G00790, OBART04G26000, OBART11G15080, OBART12G07070, OBART08G17960, OBART10G03350,
OBART01G27940, OBART06G13380, OBART09G14810, OBART02G22680, OBART07G25650, OBART03G27820, OBART08G00380, OBART08G05980, OBART06G03280, OBART10G03720, OBART09G18360, OBART03G07220, OBART01G17060, OBART04G02730, OBART01G26270, OBART11G16270, OBART02G18620, OBART03G33510, OBART05G10120, OBART05G15540, OBART04G15390, OBART04G25790, MOCS3, OBART08G19940, OBART11G09560,
OBART03G16150, OBART04G18250, OBART10G08120, OBART08G14800, OBART09G14010, OBART02G25340, OBART04G17830, OBART03G10510, OBART06G10980, EPlOBAG00000002740, OBART05G18270, OBART06G27920, OBART04G05740, OBART03G18470, OBART05G11300, OBART03G02360, OBART05G12680, OBART03G33030, OBART08G10620, OBART07G05420, OBART05G26890, OBART03G33920, OBART08G02750, OBART02G30920, OBART01G29160,
OBART03G31120, OBART11G16950, OBART03G08770, OBART04G05840, OBART11G17980, OBART01G32510, OBART01G20280, OBART04G25940, OBART02G13080, OBART12G00720, OBART01G21090, OBART04G30330, OBART10G06910, OBART03G00970, OBART06G19750, OBART05G06800, OBART09G01140, OBART05G24730, OBART02G24150, OBART10G16480, OBART03G30320, OBART03G13180, OBART01G42200, OBART12G19290, OBART04G12930,
OBART12G18430, OBART07G11500, OBART03G14150, OBART03G31600, OBART06G27140, OBART05G27310, OBART11G21530, OBART08G02330, OBART08G01570, OBART07G01240, OBART02G07780, OBART06G20810, OBART02G05800, OBART03G28710, OBART06G07450, OBART01G18210, EPlOBAG00000002404, OBART03G35870, OBART09G14230, OBART05G13250, OBART09G19600, OBART01G14470, OBART04G16340, OBART10G17850, OBART04G15370,
OBART06G22420, OBART01G37190, OBART07G03240, OBART05G18250, OBART06G27930, OBART08G05780, OBART09G16960, OBART10G08840, OBART01G37500, OBART02G05180, OBART02G19460, OBART07G01090, OBART05G03800, OBART03G15080, OBART05G24040, OBART12G13130, OBART03G13580, OBART02G17240, OBART08G04480, OBART05G01530, OBART07G14340, OBART08G12280, OBART11G18690, OBART02G14040, OBART01G01350,
OBART05G16490, OBART02G33420, OBART03G12530, OBART03G00160, OBART02G17410, OBART01G17910, OBART03G09340, OBART03G28330, OBART05G08840, OBART04G25930, OBART07G18310, OBART10G02910, OBART11G15670, OBART01G45070, OBART04G11070, OBART03G33660, OBART01G04680, OBART08G21960, OBART07G10030, OBART01G21100, OBART09G07750, OBART02G07560, OBART07G16630, OBART06G22730, OBART07G08550,
OBART12G04830, OBART02G14000, OBART02G19930, OBART04G14180, OBART05G20690, OBART01G20350, OBART05G09620, OBART02G30660, OBART04G25620, OBART05G27990, OBART02G19750, OBART12G17100, OBART02G12090, OBART01G37230, OBART09G20160, OBART03G19150, OBART11G15250, OBART11G04230, OBART10G15600, OBART02G17980, OBART02G17260, OBART07G19380, OBART05G09010, OBART06G03160, OBART10G16660,
OBART01G03870, OBART06G10730, OBART03G20940, OBART02G30410, OBART08G02440, OBART03G36920, OBART03G13860, OBART11G09090, OBART08G09830, OBART04G19250, OBART06G11620, OBART03G08740, OBART06G18120, OBART03G09680, OBART11G20800, OBART07G18080, OBART07G27260, OBART05G04270, OBART05G17570, OBART07G20510, OBART08G15070, OBART02G35060, OBART10G16930, OBART05G17370, OBART02G23140,
OBART06G01940, OBART02G08240, OBART04G18720, OBART12G10160, OBART04G14860, OBART04G18410, OBART08G07870, OBART02G26620, OBART01G28320, OBART02G11010, OBART10G04500, OBART03G27470, OBART08G21360, OBART03G15480, OBART10G15180, OBART03G38930, OBART10G10550, OBART07G09690, OBART09G11050, OBART07G13070, OBART11G02640, OBART08G09900, OBART08G09670, OBART07G08610, OBART07G07130,
OBART03G37830, OBART02G33270, OBART10G12310, OBART08G09410, OBART03G19320, OBART07G21180, OBART03G15360, OBART05G03000, OBART01G39730, OBART07G25380, OBART02G36510, OBART03G37950, OBART05G13190, OBART02G32220, OBART03G17640, OBART01G12440, OBART04G08610, OBART01G21440, OBART04G02630, OBART02G21240, OBART03G28270, OBART02G31930, OBART04G17630, EPlOBAG00000000492, EPlOBAG00000002568,
OBART05G03270, OBART07G13800, EPlOBAG00000000077, OBART07G21580, OBART08G03390, OBART04G10870, OBART07G19740, OBART06G25150, OBART04G30220, OBART11G00140, OBART10G17770, OBART01G03060, OBART10G02940, OBART06G07150, OBART05G05910, OBART08G09750, OBART03G30350, OBART10G01640, OBART11G01580, OBART03G40240, OBART07G16580, OBART02G29700, OBART10G04190, OBART01G43950, OBART04G19510,
OBART07G17010, OBART09G19980, OBART01G21980, OBART01G16340, OBART02G09720, OBART06G12760, OBART07G01590, OBART01G38660, OBART10G11400, OBART12G20180, OBART02G04090, OBART06G22940, OBART04G09730, OBART07G26920, OBART03G18260, OBART08G01280, OBART09G14910, OBART12G01370, OBART06G06790, OBART12G06610, OBART06G01180, OBART02G28450, OBART05G15030, OBART09G02440, OBART11G15860,
OBART03G22750, OBART06G05810, OBART11G02570, OBART01G22020, OBART04G09590, OBART08G16950, OBART09G16930, OBART05G10900, OBART05G01100, OBART12G08610, OBART05G20490, OBART10G13530, OBART07G16750, OBART04G05250, OBART01G41890, OBART12G07540, OBART12G18000, OBART01G29280, OBART08G16130, OBART12G17640, OBART03G24100, OBART04G28110, OBART07G24080, OBART02G12030, OBART06G07830,
EPlOBAG00000002443, OBART10G10210, OBART06G06540, OBART08G14070, OBART04G15790, OBART11G07300, OBART04G20660, OBART01G20590, OBART11G18400, OBART10G19400, OBART11G15110, OBART01G42600, OBART07G19990, OBART03G35310, OBART02G36380, OBART05G10950, OBART02G19580, OBART03G38910, OBART07G02260, OBART06G01310, OBART11G15880, OBART02G01430, OBART01G33410, OBART05G27350, OBART01G44730,
OBART07G24170, OBART11G13080, OBART05G10820, OBART05G14770, OBART01G42380, OBART03G30560, OBART07G08960, OBART08G15130, OBART09G17490, OBART07G15110, OBART02G15410, OBART03G09070, OBART01G21940, OBART05G23650, OBART01G35720, OBART03G12270, OBART03G19070, OBART04G05470, OBART03G34210, OBART02G07730, OBART03G05770, OBART12G09380, OBART12G13640, OBART11G22590, OBART12G06530,
OBART05G07600, OBART01G45170, OBART11G03160, OBART07G05370, OBART05G09920, OBART07G11030, OBART07G05280, OBART02G17250, OBART08G21440, OBART04G27630, OBART04G25550, OBART05G22310, OBART05G05290, OBART07G14800, OBART12G14910, OBART11G17300, OBART07G19530, OBART06G13580, OBART12G10600, OBART05G20810, OBART07G02450, OBART08G14460, OBART02G05550, OBART06G11680, OBART09G13720,
OBART01G04400, OBART04G08640, OBART05G25980, OBART05G20360, EPlOBAG00000002539, OBART06G06420, OBART04G16870, OBART05G19360, OBART06G14750, OBART06G04950, OBART03G14540, OBART02G29040, OBART03G29420, OBART11G02280, OBART05G19880, OBART01G24000, OBART07G13950, OBART08G16360, OBART10G04960, OBART02G04240, OBART11G22040, OBART07G25420, OBART06G02920, OBART02G06480, EPlOBAG00000001864,
OBART11G21780, OBART10G01740, OBART11G08230, OBART01G05980, OBART02G14510, OBART11G20140, OBART07G08910, OBART03G31000, OBART02G30950, OBART02G22970, OBART02G38190, OBART04G18690, OBART07G06620, OBART05G14980, OBART07G03840, OBART01G06330, OBART02G25770, OBART12G19400, OBART05G06250, OBART03G02040, OBART03G17780, OBART09G09940, OBART01G03640, OBART06G07800, OBART02G15500,
OBART03G27260, OBART04G10970, OBART10G15960, OBART02G01930, OBART02G23330, OBART03G23500, OBART05G24780, OBART12G02800, OBART06G21670, OBART04G12480, OBART09G17350, OBART11G10210, OBART01G07940, OBART10G03700, OBART04G25700, OBART06G05110, OBART01G15700, OBART05G13750, OBART08G18130, OBART01G08820, OBART10G12140, OBART08G00180, OBART05G14080, OBART07G14960, OBART11G07550,
OBART02G28670, OBART08G16390, OBART05G02130, OBART04G10550, OBART04G16970, OBART03G26780, OBART03G20470, OBART06G01110, OBART08G05600, OBART08G22550, OBART08G10870, OBART01G07480, OBART03G35570, OBART07G05390, OBART01G42670, OBART06G02650, OBART02G32620, OBART05G12180, OBART01G41990, OBART07G09430, OBART12G12620, OBART01G20620, OBART03G02970, OBART03G08960, OBART08G04350,
OBART01G04440, OBART06G19120, OBART03G10660, OBART01G45420, OBART12G00050, OBART02G00900, OBART09G15680, OBART12G08880, OBART03G37690, OBART06G27980, OBART06G25710, OBART07G07410, OBART03G13270, OBART04G13400, OBART08G22410, OBART04G29680, OBART04G23780, OBART01G11030, OBART04G15460, OBART08G15320, OBART07G12260, OBART11G17710, OBART10G12840, OBART05G17870, OBART03G13600,
OBART04G10150, OBART01G30960, OBART07G00120, OBART09G16220, OBART11G08400, OBART02G19980, OBART06G25530, OBART03G28160, OBART07G20330, OBART06G04340, OBART01G12300, OBART04G04730, OBART12G13360, OBART01G00530, GATB, OBART02G29080, OBART05G26150, OBART03G04750, OBART04G00260, OBART02G11990, OBART07G05000, OBART06G17530, OBART07G26590, OBART01G05000, OBART08G10650,
OBART08G17010, OBART07G00330, OBART03G41380, OBART04G26470, OBART04G05310, OBART11G16080, OBART03G27780, OBART04G30410, EPlOBAG00000001049, OBART01G01600, OBART03G25180, OBART01G16180, OBART05G21810, OBART05G10500, OBART05G22600, OBART07G27270, OBART01G35530, OBART06G11210, OBART01G42450, OBART09G14990, OBART07G01870, OBART03G04030, OBART03G16380, OBART05G17100, OBART01G06350,
OBART03G35950, OBART01G17870, OBART04G13840, OBART12G20120, OBART02G11070, OBART08G16140, OBART02G10950, OBART02G20650, OBART04G18980, OBART08G19280, OBART03G36070, OBART05G19910, OBART03G31100, OBART05G06390, OBART11G12700, OBART04G23090, OBART03G04120, OBART03G00130, OBART07G27440, OBART07G06220, OBART04G16580, OBART02G08680, OBART08G17300, OBART05G12350, OBART01G03030,
OBART09G04430, OBART08G17480, OBART05G03590, OBART01G39710, OBART02G00790, OBART03G39550, OBART08G02290, OBART03G03110, OBART04G20070, OBART08G03540, OBART02G05070, OBART04G25110, OBART04G14590, OBART04G13600, OBART12G13400, OBART10G05640, OBART10G19710, OBART11G07840, OBART12G02670, OBART01G13340, OBART05G13440, OBART11G01640, OBART02G37190, OBART03G41420, OBART08G03170,
OBART06G08970, OBART01G03740, OBART09G12230, OBART01G38930, OBART04G10620, OBART05G00390, OBART05G07010, OBART03G37340, OBART12G08700, OBART02G24140, OBART05G16030, OBART08G08880, OBART01G21110, OBART01G43720, OBART03G14000, OBART08G17940, OBART05G17310, OBART05G24480, OBART07G03200, OBART08G07690, OBART05G23400, OBART12G19430, OBART11G03760, OBART03G36880, OBART03G13260,
OBART05G22630, OBART07G15630, OBART01G31670, OBART06G06780, OBART10G10590, EPlOBAG00000002367, OBART11G09080, OBART11G06680, OBART03G40140, OBART10G15930, OBART01G37140, OBART07G22900, OBART03G18790, OBART02G32200, OBART04G22090, OBART08G21060, OBART11G21080, OBART04G17960, OBART12G18290, OBART07G19480, OBART03G27240, OBART05G04560, OBART07G06500, OBART01G32890, OBART05G01780,
OBART12G14320, OBART06G11760, EPlOBAG00000000421, OBART08G17050, OBART02G31870, OBART08G19770, OBART12G10170, OBART04G15990, OBART01G38900, OBART01G03080, OBART11G08750, OBART01G05910, OBART10G07480, OBART06G17500, OBART12G03160, OBART03G17470, OBART12G08820, OBART01G36120, OBART01G21470, OBART04G19150, OBART11G05570, OBART06G17440, OBART02G01450, OBART06G20300, OBART11G23080,
OBART11G03510, OBART03G32510, OBART09G06730, OBART08G07340, OBART03G14350, OBART07G06850, OBART05G04700, OBART07G08500, OBART10G06320, OBART12G12410, OBART11G20070, OBART03G37210, OBART01G02820, OBART01G35110, OBART09G16760, OBART05G05060, OBART05G13180, OBART12G08840, OBART09G08300, OBART11G23800, OBART11G07670, OBART02G26820, OBART02G02220, OBART08G07650, OBART04G13930,
OBART10G14320, OBART08G10390, OBART04G07410, OBART11G15960, OBART08G23110, OBART04G21700, OBART05G10010, OBART08G08080, OBART11G02020, OBART05G23540, OBART03G39840, OBART08G00240, OBART12G01470, OBART09G07870, OBART06G22230, OBART06G20640, OBART05G22810, OBART02G11150, OBART02G14500, OBART11G23660, OBART02G23390, OBART02G15800, OBART06G26710, OBART03G02890, OBART09G17090,
OBART03G13920, OBART05G03820, OBART11G04940, OBART05G00890, OBART09G00150, OBART12G18050, OBART06G00130, OBART11G22090, OBART07G14110, OBART06G25020, OBART12G01430, OBART01G02010, OBART07G17370, OBART11G06300, OBART05G01520, OBART03G02000, OBART04G20620, OBART01G06720, OBART02G20530, OBART05G01230, OBART02G12810, OBART01G21640, OBART01G34970, OBART10G11740, OBART09G10370,
OBART08G15410, OBART10G01070, OBART09G18910, OBART06G28170, OBART11G21370, OBART03G13870, OBART02G13010, OBART12G02810, OBART05G05200, OBART12G18700, OBART03G06030, OBART04G27720, OBART05G03020, EPlOBAG00000000795, OBART12G18450, OBART10G14430, OBART02G29840, OBART10G09670, OBART03G01470, OBART01G04290, OBART12G11540, OBART09G10990, OBART04G27840, OBART07G22330, OBART03G38720,
OBART08G19400, OBART07G15780, OBART02G11620, OBART12G05420, OBART01G01770, OBART04G07200, OBART02G19070, OBART07G23940, OBART12G09450, OBART09G15100, OBART12G01230, OBART09G16360, OBART08G14120, OBART01G13590, OBART07G23550, OBART03G29000, OBART03G38400, OBART03G28390, OBART08G17990, OBART07G07830, OBART03G36230, OBART07G22350, OBART12G08590, OBART10G16940, OBART12G16970,
OBART04G16190, OBART04G22050, OBART07G17140, OBART04G15340, OBART01G22270, OBART03G41650, OBART07G02710, OBART12G08360, OBART02G32280, OBART02G23650, OBART12G00240, OBART01G00220, OBART01G00020, OBART10G19200, OBART03G37450, OBART03G39210, OBART03G19330, OBART04G01560, OBART05G25420, OBART12G19870, OBART02G13990, OBART01G20090, OBART07G09470, OBART10G09120, OBART03G07460,
OBART01G36650, OBART11G06740, OBART07G21870, OBART01G19080, OBART05G13790, OBART01G17900, OBART04G24770, OBART04G19450, OBART10G17410, OBART01G38580, OBART06G13670, OBART04G24140, OBART12G18310, OBART08G20220, OBART12G02130, OBART08G20920, OBART01G10380, OBART02G34610, OBART03G23990, OBART03G25340, OBART02G02340, OBART01G19650, OBART07G19040, OBART05G01670, OBART01G31070,
OBART09G07090, OBART03G14870, OBART04G25100, OBART06G18340, OBART03G22790, OBART09G11220, OBART02G08080, OBART02G02430, OBART12G11970, OBART12G03510, OBART01G07060, OBART02G11410, OBART07G26130, OBART01G34760, OBART04G27520, OBART12G13350, OBART04G13610, OBART07G17330, OBART07G26040, OBART07G03500, OBART12G13070, OBART01G39590, OBART11G15350, OBART03G34370, OBART02G31950,
OBART12G16750, OBART09G03290, OBART12G08560, OBART12G05320, OBART12G11240, OBART12G05300, OBART07G27090, OBART03G36890, OBART01G39640, OBART01G31030, OBART08G01550, OBART09G19560, OBART03G04210, OBART05G23430, OBART05G14570, OBART01G42720, OBART04G16270, OBART12G07290, OBART10G17340, OBART12G07000, OBART08G13050, OBART12G19090, OBART03G07330, OBART03G34200, OBART02G16130,
OBART12G15630, OBART12G11660, OBART02G07300, OBART10G13120, OBART03G28400, OBART03G32820, OBART08G20770, OBART04G06210, OBART04G25360, OBART01G41110, OBART01G38520, OBART03G27530, OBART05G04910, OBART07G07430, OBART01G43960, OBART12G06080, OBART03G38550, OBART03G05480, OBART12G06860, OBART05G04580, OBART03G37670, OBART12G15270, OBART06G24050, OBART11G04720, OBART03G03780,
OBART11G19930, OBART03G04240, OBART07G00240, OBART07G13450, OBART11G15340, OBART05G20040, OBART08G16590, OBART02G03050, OBART01G30460, OBART07G16570, OBART08G15750, OBART02G29030, OBART05G15690, OBART08G14600, OBART10G03680, OBART02G07620, OBART02G37260, OBART02G21460, OBART07G03450, OBART12G18680, OBART10G11130, OBART05G05400, OBART05G10110, OBART09G03140, OBART08G23960,
OBART03G00420, OBART03G29270, OBART07G09670, OBART04G04170, OBART10G00480, OBART01G00510, OBART07G18660, OBART09G03620, OBART11G03860, OBART11G16460, OBART11G01520, OBART01G08450, OBART06G22880, OBART11G02420, OBART05G13400, OBART06G18290, OBART10G07670, OBART09G16910, OBART07G24200, OBART05G20480, OBART07G22650, OBART01G22500, OBART12G01820, OBART07G27320, OBART02G00760,
OBART10G19700, OBART03G19180, OBART07G13250, OBART03G28720, OBART03G38340, OBART05G06810, OBART04G23190, OBART06G04100, OBART07G01730, OBART03G07620, OBART06G02540, OBART02G01380, OBART04G26540, OBART12G19040, OBART04G20030, OBART07G17150, OBART09G16490, OBART03G00100, OBART05G19940, OBART03G37660, OBART11G17520, OBART08G06400, OBART08G00780, OBART01G19990, OBART01G27290,
OBART06G02940, OBART01G16430, OBART01G17190, OBART12G05720, OBART09G17320, OBART05G22180, OBART01G28780, OBART04G11210, OBART07G07820, OBART02G30140, OBART02G22760, OBART01G08980, OBART08G07710, OBART12G20050, OBART11G02910, OBART01G04950, OBART03G38760, OBART10G07820, OBART04G11330, OBART12G00310, OBART02G18850, OBART11G05370, OBART08G03980, OBART11G01200, OBART11G08560,
OBART03G17890, OBART05G16940, OBART09G06550, OBART03G35840, OBART06G06290, OBART01G06120, OBART04G29060, OBART01G06100, OBART03G27550, OBART01G08630, OBART06G08240, OBART03G00730, OBART02G31080, OBART10G04760, OBART01G38210, OBART05G23770, OBART10G05890, OBART02G32630, OBART08G16730, OBART01G27030, OBART04G30370, OBART10G15810, OBART01G04500, OBART01G34340, OBART11G12040,
OBART11G19290, OBART08G19390, OBART10G10300, OBART11G20770, OBART01G11170, OBART08G14890, OBART11G03630, OBART02G17450, OBART11G05250, OBART04G26350, OBART08G15690, OBART03G32850, OBART11G16030, OBART06G00500, OBART12G19550, OBART12G13520, OBART03G02950, OBART04G24540, OBART04G18960, OBART07G08900, OBART03G13910, OBART10G16630, OBART05G14560, OBART10G02990, OBART06G07700,
OBART04G12710, OBART08G10370, OBART01G28670, OBART12G02560, OBART05G02500, OBART10G12200, OBART02G04130, OBART03G24940, OBART12G03750, OBART06G05250, OBART01G32820, OBART06G26320, OBART08G22790, OBART04G14210, OBART10G07310, OBART01G40030, OBART05G26070, OBART05G16780, OBART01G41030, OBART04G09260, OBART03G20900, OBART09G03770, OBART10G11920, OBART05G03550, OBART09G14570,
OBART06G27200, OBART03G19440, OBART04G26690, OBART02G34900, OBART03G38600, OBART12G19360, OBART11G19870, OBART02G32790, OBART02G27410, OBART03G16590, OBART02G32330, OBART02G11490, OBART01G36830, OBART03G39040, OBART02G05770, OBART04G29520, OBART11G02340, OBART12G12290, OBART04G28530, OBART04G05850, OBART06G09680, OBART10G06310, OBART10G01390, OBART02G11510, OBART03G18710,
OBART09G15290, OBART03G27650, OBART08G06140, OBART08G11580, OBART01G12180, OBART03G19010, OBART09G09160, OBART05G04070, OBART04G29460, OBART01G29510, OBART01G29880, OBART06G08720, OBART12G03580, OBART02G14730, OBART03G07890, OBART06G15740, OBART01G15450, OBART06G18790, OBART04G05730, OBART02G21170, OBART04G19420, OBART03G07300, OBART06G21330, OBART11G02930, OBART12G17920,
OBART07G24180, OBART05G05880, OBART01G30860, OBART03G35420, OBART11G11150, OBART03G01970, OBART04G27650, OBART01G30990, OBART12G16690, OBART02G35180, OBART03G16770, OBART02G29360, OBART12G11160, OBART10G07070, OBART07G05780, OBART10G05400, OBART03G23300, OBART01G43600, OBART02G35370, OBART09G11610, OBART04G16100, OBART06G18800, OBART10G04160, OBART07G06930, OBART09G15470,
OBART01G10890, OBART06G00310, OBART05G26970, OBART09G00730, OBART04G27620, OBART03G01810, OBART05G05500, OBART06G24760, OBART06G07200, OBART01G31330, OBART08G02050, OBART06G08860, OBART07G11210, OBART01G13270, OBART02G04680, OBART10G18300, OBART08G17290, OBART09G06160, OBART01G11310, OBART01G10840, OBART07G20210, OBART11G03700, OBART04G10170, OBART12G08190, OBART09G17290,
OBART08G00090, OBART02G25870, OBART05G15110, OBART10G18780, OBART03G27700, OBART09G04700, OBART08G20250, OBART05G22500, OBART01G45930, OBART08G03200, OBART09G10190, OBART05G13640, OBART01G19780, OBART07G09720, OBART06G21240, OBART05G00820, OBART02G37770, OBART01G23490, OBART01G22360, OBART08G14530, OBART02G33000, OBART08G13870, OBART02G04010, OBART10G12480, OBART02G06100,
OBART02G06230, OBART02G30980, OBART01G03670, OBART05G14900, OBART01G22090, OBART09G18220, OBART03G35750, OBART04G27390, OBART03G11320, OBART03G12910, OBART10G13340, OBART07G00780, OBART11G11080, OBART01G02750, OBART02G32990, OBART11G20590, OBART08G13920, OBART11G22640, OBART04G10060, OBART12G07130, OBART06G20750, OBART04G29620, OBART08G03060, OBART02G09330, OBART05G25510,
OBART06G16060, OBART09G01230, OBART04G19390, OBART02G23840, OBART06G01340, OBART04G06160, OBART08G18800, OBART12G12230, OBART04G10840, OBART01G24900, OBART09G15170, OBART12G04590, OBART02G04630, OBART03G26960, OBART05G05620, OBART06G26580, OBART05G04780, OBART05G05330, OBART07G06420, OBART12G18910, EPlOBAG00000002411, OBART09G08120, EPlOBAG00000002736, EPlOBAG00000002485, OBART06G15300,
OBART04G22730, OBART07G13220, OBART01G09490, OBART07G18120, OBART03G00750, OBART09G01280, OBART11G07700, OBART01G12990, OBART02G22710, OBART10G14250, OBART01G45450, OBART05G02090, OBART11G13340, OBART07G02640, OBART09G11670, OBART04G07010, OBART05G01790, OBART04G27960, OBART01G19870, OBART02G01540, OBART06G06360, OBART01G28150, OBART02G06020, OBART08G16070, OBART10G19460,
OBART05G09430, OBART03G21160, OBART03G40040, OBART04G20210, OBART05G14860, OBART02G26530, OBART03G05570, OBART02G06760, OBART01G29680, OBART01G32540, OBART10G01990, OBART01G22960, OBART03G41640, OBART03G28480, OBART02G23320, OBART06G27790, OBART02G04030, OBART11G23610, OBART08G16780, OBART01G21310, OBART11G16430, OBART06G19800, OBART09G07150, OBART09G00130, OBART04G22780,
OBART01G31530, OBART03G26590, OBART09G02630, EPlOBAG00000000076, OBART01G17690, OBART06G03330, OBART02G17630, OBART05G16900, OBART07G09110, OBART08G11200, OBART11G10920, OBART05G24820, EPlOBAG00000002506, OBART05G05100, OBART09G00640, OBART11G05700, OBART12G03040, OBART06G19030, OBART04G13070, OBART08G01160, OBART02G05080, OBART02G05870, OBART05G10940, OBART01G00610, OBART02G09420,
CYP-1, OBART09G04900, OBART12G18920, OBART06G19810, OBART05G05540, OBART04G16350, OBART01G29840, OBART08G04540, OBART06G09960, OBART11G09700, OBART02G28510, OBART02G10370, OBART01G11970, OBART01G06170, OBART07G03770, OBART02G15720, OBART02G20230, OBART06G19080, OBART06G19340, OBART05G12390, OBART05G03450, OBART05G21640, OBART08G16320, OBART02G31830, OBART03G07530,
OBART02G35460, OBART12G09060, OBART12G09050, OBART05G04550, OBART07G19500, OBART11G11290, OBART07G13460, OBART02G24850, OBART07G09040, OBART11G22860, OBART04G23670, OBART03G11200, OBART03G21050, OBART12G08720, OBART02G14180, OBART03G02110, OBART02G04980, OBART05G10420, EPlOBAG00000001295, OBART12G12640, OBART05G08180, OBART01G25410, OBART05G03740, OBART01G11000, OBART10G16700,
OBART02G03320, OBART08G15990, OBART12G05040, OBART07G18250, OBART03G17300, OBART04G27860, OBART03G40740, OBART02G35910, OBART11G06980, OBART06G16400, OBART03G31490, OBART05G07040, OBART08G13770, OBART08G04430, OBART09G06420, OBART07G25490, OBART03G36830, OBART05G07410, OBART03G14570, OBART03G04270, OBART06G16960, OBART05G26870, OBART03G06760, OBART02G00420, OBART01G44040,
OBART11G15300, OBART10G08770, OBART01G18390, EPlOBAG00000002267, OBART03G06360, OBART11G11060, OBART05G12570, OBART02G03290, OBART09G11000, OBART06G00530, OBART11G03900, OBART06G07960, OBART03G00050, OBART09G18530, OBART10G19350, OBART01G21170, OBART11G06990, OBART01G06820, OBART09G20110, OBART10G11480, OBART06G18100, OBART10G06900, OBART01G33780, OBART03G00860, OBART08G03530,
OBART03G24980, GCP1, OBART08G05740, OBART09G00170, OBART07G18590, OBART07G10010, EPlOBAG00000002684, OBART09G18560, OBART04G03840, OBART11G08350, OBART12G04090, OBART01G09520, OBART02G10380, OBART02G31720, OBART07G21840, OBART10G00530, OBART02G20420, OBART02G30520, OBART06G27400, OBART02G08110, OBART04G21640, OBART01G41310, OBART07G22150, OBART11G05080, OBART08G07760,
OBART08G20820, OBART11G21390, OBART07G15270, OBART07G02330, OBART03G17280, OBART06G27720, OBART05G00590, OBART01G12450, OBART11G05620, OBART01G43140, OBART06G16930, OBART03G13370, OBART05G21360, OBART05G25050, OBART07G25100, OBART01G11610, OBART07G23240, OBART05G23080, OBART08G13090, OBART01G35290, OBART07G04310, OBART09G12020, OBART09G17340, OBART01G29190, OBART04G28560,
OBART03G04510, OBART06G12200, OBART02G33510, OBART04G00200, OBART01G06610, OBART03G19770, OBART09G17650, OBART07G14600, OBART05G09180, OBART06G11670, OBART09G17330, OBART04G29900, OBART08G12170, OBART01G25460, OBART12G11820, OBART07G04510, OBART01G23800, OBART07G19170, OBART02G14520, OBART09G11040, OBART04G28760, OBART12G10120, OBART08G22630, OBART05G24620, OBART05G04790,
OBART07G14050, OBART10G15140, OBART11G11850, OBART02G19670, OBART05G01180, OBART10G06110, OBART07G26400, OBART07G21040, OBART02G29090, OBART02G04930, OBART01G09920, OBART07G23800, GATA, OBART07G00140, OBART07G25000, OBART10G16350, OBART01G19250, OBART10G07860, OBART06G26460, OBART09G19500, OBART08G23750, OBART11G10740, OBART02G17010, OBART02G26010, OBART10G04400,
OBART01G27220, OBART06G24450, OBART08G05730, OBART09G15900, OBART01G30430, OBART06G20260, OBART04G16280, OBART12G13660, OBART01G36410, OBART06G22010, OBART09G15670, OBART08G00410, OBART03G13170, OBART08G01930, OBART05G21620, NBP35, OBART08G15300, OBART02G00480, OBART06G09950, OBART11G15540, OBART01G04970, OBART07G01600, OBART05G12710, OBART03G16330, OBART09G05630,
OBART10G19570, OBART07G06010, OBART05G00320, OBART12G02700, OBART07G02140, OBART08G14240, OBART03G21360, OBART09G19360, OBART03G03870, OBART09G02880, OBART05G03730, OBART01G27400, OBART01G08810, OBART02G09320, OBART01G26620, OBART03G35450, OBART08G08710, OBART08G19090, OBART04G29120, OBART08G04210, OBART07G01740, OBART03G21660, OBART11G13390, OBART11G07540, OBART01G38670,
OBART03G22280, OBART02G23110, OBART01G22810, OBART10G15950, OBART02G00430, OBART06G23350, OBART01G17460, OBART08G22450, OBART12G18480, OBART05G25470, OBART03G36330, OBART02G11080, EPlOBAG00000002547, OBART05G00400, OBART03G14680, OBART10G05780, OBART08G04420, OBART03G28440, OBART03G04900, OBART02G25270, OBART11G10630, OBART01G23210, OBART08G17750, OBART03G26370, OBART08G14190,
OBART03G11610, OBART03G38680, OBART07G21800, OBART11G20460, EPlOBAG00000000251, OBART07G19980, OBART01G38250, OBART01G21410, OBART05G00540, OBART01G05430, OBART05G06510, OBART10G00540, OBART06G16320, OBART09G20560, OBART07G17770, OBART07G03130, OBART01G17100, OBART01G39900, OBART07G18650, OBART12G20070, OBART06G12930, OBART08G23270, OBART08G22830, OBART03G32100, OBART09G13980,
OBART12G06280, OBART07G00670, OBART03G36430, OBART06G07380, OBART06G01460, OBART01G05460, OBART05G00710, OBART01G14700, OBART08G15450, OBART09G05910, OBART02G19570, OBART06G25780, OBART08G11500, OBART06G25250, OBART03G17540, OBART09G13610, OBART08G05360, OBART05G01150, OBART08G15240, OBART11G03710, OBART01G34280, OBART06G27450, OBART03G40980, OBART07G04830, OBART08G12450,
OBART03G20960, OBART04G11500, OBART02G36240, OBART02G06510, OBART08G16810, OBART05G26090, OBART05G16570, OBART11G08060, OBART11G20100, OBART11G08620, OBART02G04100, OBART06G23250, OBART04G23130, OBART11G05930, OBART02G27500, OBART12G04430, OBART09G15580, OBART05G25320, OBART12G07730, OBART12G20150, OBART05G00950, OBART01G45190, OBART01G28050, OBART04G26720, OBART07G25760,
OBART07G25830, OBART04G00850, OBART01G09170, OBART10G03550, OBART06G21990, OBART03G11020, OBART03G26760, OBART01G38700, OBART05G00690, OBART03G20600, OBART04G03850, OBART11G12060, OBART11G18770, OBART05G07540, OBART03G38850, OBART09G17150, OBART03G33320, OBART09G10220, OBART01G26910, OBART12G07490, OBART08G17760, OBART09G13090, OBART05G06330, OBART10G02570, OBART01G09690,
OBART03G03080, OBART01G35900, OBART12G19410, OBART02G38220, OBART08G07090, OBART05G08970, OBART12G19020, OBART03G22810, OBART09G00760, OBART05G20320, OBART03G27730, OBART01G12670, OBART03G25990, OBART07G15190, OBART06G07300, OBART07G25120, OBART06G06250, OBART07G01300, OBART05G10540, OBART07G01800, OBART07G03110, OBART05G01110, OBART06G25040, OBART08G19130, OBART09G14160,
OBART01G31210, OBART02G35950, OBART05G05480, OBART04G00960, OBART08G19660, OBART05G23270, OBART04G08490, OBART02G04220, OBART11G16370, OBART01G37010, OBART10G08180, OBART08G22810, OBART09G11450, OBART03G23410, OBART09G10060, OBART07G20820, OBART05G08630, OBART05G03710, OBART08G22070, OBART05G03530, OBART04G10360, OBART04G30790, OBART09G14980, OBART04G22260, OBART03G20090
